Organism: Neoundibacterium piscinae. Proteins placed by automatic annotation (unreviewed entries).

Other members. Genes: EJG51_000195 (A0A6M4A1U5)

Pathway: nitrate reduction (assimilation) (nitrogen metabolism) in Neoundibacterium piscinae.
